Carbon fixation pathways in prokaryotes - Pararhodospirillum photometricum
KEGG pathway rpm00720
Organism: Pararhodospirillum photometricum (Prokaryotes > Bacteria > Alphaproteobacteria > Pararhodospirillum)
The steps and any description are KEGG's general ones. This genome's genes are matched to them by orthology.
Only part of this genome's gene assignments is listed here.
Class: Metabolism > Energy metabolism

Carbon fixation is an important pathway for autotrophs living in various environments. Plants and cyanobacteria fix CO2 as organic compounds using solar energy mainly by the reductive pentose phosphate cycle (also called Calvin cycle, Calvin-Benson cycle, or Calvin-Benson-Bassham cycle). There are, at least, five additional carbon fixation pathways known to exist in autotrophic bacteria and archaea, which differ in reducing compounds, energy source, and oxygen sensitivity of enzymes. (i) The reductive citric acid cycle (Arnon-Buchanan cycle) is found in microaerophiles and anaerobes, such as green sulfur bacteria. In one complete turn of this cycle, four molecules of CO2 are fixed by the enzymes that are sensitive to oxygen, resulting in the production of one molecule of oxaloacetate, which is itself an intermediate of the cycle. (ii) The reductive acetyl-CoA pathway (Wood-Ljungdahl pathway) is found in strictly anaerobic bacteria and archaea (Proteobacteria, Planctomycetes, Spirochaetes, and Euryarchaeota), some of which are methane-forming. A bifunctional enzyme, carbon monoxide dehydrogenase/acetyl-CoA synthase, catalyzes the reactions from CO2 to CO and from CO2 to a methyl group, and then to generate acetyl-CoA. (iii) The 3-hydroxypropionate bicycle is found in some green non-sulphur bacteria of the family Chloroflexaceae. In one complete turn of this bicycle, three molecules of bicarbonate are converted into one molecule of pyruvate. In addition, this bicycle provides the secondary benefit of useful intermediates for biosynthesis: acetyl-CoA, glyoxylate, and succinyl-CoA. (iv) The hydroxypropionate-hydroxybutyrate cycle is found in aerobic Crenarchaeota, Acidianus, Metallosphaera, and Sulfolobales. Some of the intermediates and the carboxylation reactions are the same as in the 3-hydroxypropionate bicycle. One complete turn of this cycle generates two molecules of acetyl-CoA, one of which is reutilized in the the cycle and the other is removed for cell material biosynthesis. (v) The dicarboxylate-hydroxybutyrate cycle was named after its intermediates: succinate (a kind of dicarboxylate) and hydroxybutyrate. This cycle has been found only in Ignicoccus hospitals, a strictly anaerobic hyperthermophilic archaea. Recent genome study suggests that this cycle may exist in Desulfurococcales (to which Ignicoccus belongs) and Thermoproteales (a taxon close to the origin of archaea). The first half of the cycle, from acetyl-CoA to succinate-CoA, corresponds to the reductive citric acid cycle and the latter half of the cycle, from succinate-CoA to two molecules of acetyl-CoA, corresponds to the hydroxypropionate-hydroxybutyrate cycle.

Reductive citrate cycle (Arnon-Buchanan cycle) (module M00173, partly present):
1. Acetyl-CoA => Pyruvate. 2 Reduced ferredoxin + Acetyl-CoA + CO2 + 2 H+ <=> 2 Oxidized ferredoxin + Pyruvate + CoA (R01196, EC 1.2.7.1, 1.2.7.11). Catalysed by 2-oxoglutarate/2-oxoacid ferredoxin oxidoreductase subunit alpha: RSPPHO_02557; 2-oxoglutarate/2-oxoacid ferredoxin oxidoreductase subunit beta: RSPPHO_02556; pyruvate-ferredoxin/flavodoxin oxidoreductase: nifJ (RSPPHO_02736). Alternatively: Pyruvate + CoA + Oxidized flavodoxin <=> Acetyl-CoA + CO2 + Reduced flavodoxin (R10866, EC 1.2.8.1). Catalysed by pyruvate-ferredoxin/flavodoxin oxidoreductase: nifJ.
2. Pyruvate => Phosphoenolpyruvate. ATP + Pyruvate + Orthophosphate <=> AMP + Phosphoenolpyruvate + Diphosphate (R00206, EC 2.7.9.1). Catalysed by pyruvate, orthophosphate dikinase: RSPPHO_01903.
3. Phosphoenolpyruvate => Oxaloacetate. Orthophosphate + Oxaloacetate <=> H2O + Phosphoenolpyruvate + CO2 (R00345, EC 4.1.1.31). Catalysed by phosphoenolpyruvate carboxylase: ppc (RSPPHO_02107).
* Alternative to steps 2-3: Pyruvate => Oxaloacetate. ATP + Pyruvate + HCO3- <=> ADP + Orthophosphate + Oxaloacetate (R00344, EC 6.4.1.1). Catalysed by pyruvate carboxylase: RSPPHO_03092.
4. Oxaloacetate => (S)-Malate. (S)-Malate + NAD+ <=> Oxaloacetate + NADH + H+ (R00342, EC 1.1.1.37). Catalysed by malate dehydrogenase: mdh (RSPPHO_02650).
5. (S)-Malate <=> Fumarate. (S)-Malate <=> Fumarate + H2O (R01082, EC 4.2.1.2). Catalysed by fumarate hydratase, class I: RSPPHO_02900.
6. Fumarate <=> Succinate. Quinone + Succinate <=> Hydroquinone + Fumarate (R02164, EC 1.3.5.1). Catalysed by succinate dehydrogenase flavoprotein subunit: RSPPHO_02511; succinate dehydrogenase iron-sulfur subunit: RSPPHO_02510; succinate dehydrogenase cytochrome b subunit: RSPPHO_02513; succinate dehydrogenase membrane anchor subunit: RSPPHO_02512.
7. Succinate => Succinyl-CoA. ATP + Succinate + CoA <=> ADP + Orthophosphate + Succinyl-CoA (R00405, EC 6.2.1.5). Catalysed by succinyl-CoA synthetase alpha subunit: RSPPHO_02648; succinyl-CoA synthetase beta subunit: sucC (RSPPHO_02649).
8. Succinyl-CoA => 2-Oxoglutarate. 2 Reduced ferredoxin + Succinyl-CoA + CO2 + 2 H+ <=> 2 Oxidized ferredoxin + 2-Oxoglutarate + CoA (R01197, EC 1.2.7.11, 1.2.7.3). Catalysed by 2-oxoglutarate/2-oxoacid ferredoxin oxidoreductase subunit alpha: RSPPHO_02557; 2-oxoglutarate/2-oxoacid ferredoxin oxidoreductase subunit beta: RSPPHO_02556.
9. 2-Oxoglutarate => Isocitrate. Isocitrate + NADP+ <=> 2-Oxoglutarate + CO2 + NADPH + H+ (R00267, EC 1.1.1.42). Catalysed by isocitrate dehydrogenase: RSPPHO_01017.
10. Isocitrate => cis-Aconitate. Isocitrate <=> cis-Aconitate + H2O (R01900, EC 4.2.1.3). Catalysed by aconitate hydratase: RSPPHO_02503, RSPPHO_02504.
11. cis-Aconitate => Citrate. Citrate <=> cis-Aconitate + H2O (R01325, EC 4.2.1.3). Catalysed by aconitate hydratase: RSPPHO_02503, RSPPHO_02504.
12. Citrate => (3S)-Citryl-CoA. Reaction R01322.
13. (3S)-Citryl-CoA => Oxaloacetate + Acetyl-CoA. Reaction R00354.

Further reactions:
* Acetyl-CoA => Malonyl-CoA. ATP + Acetyl-CoA + HCO3- <=> ADP + Orthophosphate + Malonyl-CoA (R00742, EC 6.4.1.2). Catalysed by acetyl-CoA carboxylase, biotin carboxylase subunit: RSPPHO_00976; acetyl-CoA carboxylase carboxyl transferase subunit alpha: RSPPHO_00106; acetyl-CoA carboxylase carboxyl transferase subunit beta: RSPPHO_02317; acetyl-CoA carboxylase biotin carboxyl carrier protein: RSPPHO_00975.
* (S)-Methylmalonyl-CoA => (R)-Methylmalonyl-CoA. (R)-Methylmalonyl-CoA <=> (S)-Methylmalonyl-CoA (R02765, EC 5.1.99.1). Catalysed by methylmalonyl-CoA/ethylmalonyl-CoA epimerase: RSPPHO_02711.
* (R)-Methylmalonyl-CoA <=> Succinyl-CoA (R00833, EC 5.4.99.2). Catalysed by methylmalonyl-CoA mutase: RSPPHO_02427, RSPPHO_02428; methylmalonyl-CoA mutase, C-terminal domain: RSPPHO_00082.
* L-Malyl-CoA <=> Acetyl-CoA + Glyoxylate (R00473, EC 4.1.3.24). Catalysed by malyl-CoA/(S)-citramalyl-CoA lyase: RSPPHO_00107.
* Propanoyl-CoA => L-erythro-3-Methylmalyl-CoA. Propanoyl-CoA + Glyoxylate <=> L-erythro-3-Methylmalyl-CoA (R00934, EC 4.1.3.24). Catalysed by malyl-CoA/(S)-citramalyl-CoA lyase: RSPPHO_00107.
* L-erythro-3-Methylmalyl-CoA => 2-Methylfumaryl-CoA. L-erythro-3-Methylmalyl-CoA <=> 2-Methylfumaryl-CoA + H2O (R05076, EC 4.2.1.148). Catalysed by 2-methylfumaryl-CoA hydratase: RSPPHO_01637.
* (3S)-Citramalyl-CoA <=> Acetyl-CoA + Pyruvate (R00237, EC 4.1.3.25). Catalysed by malyl-CoA/(S)-citramalyl-CoA lyase: RSPPHO_00107.
* Acetoacetyl-CoA => Acetyl-CoA. 2 Acetyl-CoA <=> CoA + Acetoacetyl-CoA (R00238, EC 2.3.1.9). Catalysed by acetyl-CoA C-acetyltransferase: RSPPHO_00160, RSPPHO_00502, RSPPHO_02420.
* 10-Formyltetrahydrofolate => 5,10-Methenyltetrahydrofolate. 5,10-Methenyltetrahydrofolate + H2O <=> 10-Formyltetrahydrofolate + H+ (R01655, EC 3.5.4.9). Catalysed by methylenetetrahydrofolate dehydrogenase (NADP+) / methenyltetrahydrofolate cyclohydrolase: folD (RSPPHO_00098).
* 5,10-Methenyltetrahydrofolate => 5,10-Methylenetetrahydrofolate. 5,10-Methylenetetrahydrofolate + NADP+ <=> 5,10-Methenyltetrahydrofolate + NADPH (R01220, EC 1.5.1.5). Catalysed by methylenetetrahydrofolate dehydrogenase (NADP+) / methenyltetrahydrofolate cyclohydrolase: folD.
* 5,10-Methylenetetrahydrofolate => 5-Methyltetrahydrofolate. 5-Methyltetrahydrofolate + NAD+ <=> 5,10-Methylenetetrahydrofolate + NADH + H+ (R07168, EC 1.5.1.54). Catalysed by methylenetetrahydrofolate reductase (NADH): metF (RSPPHO_00255).
* Acetate => Acetyl-CoA. ATP + Acetate + CoA <=> AMP + Diphosphate + Acetyl-CoA (R00235, EC 6.2.1.1). Catalysed by acetyl-CoA synthetase: RSPPHO_01840, RSPPHO_02501.
